Polypeptide chain elongation in Chitinophaga ginsengisoli

Class: Protein biosynthesis. Proteins placed by automatic annotation (unreviewed entries).

Other members. Genes: efp (CLV42_11018, A0A2P8FYY8)
